EMBL GEMs Nitrococcus mobilis Nb 231: Purine and Pyrimidine Biosynthesis
Organism: Nitrococcus mobilis Nb 231
22 reactions and 21 genes.
The model file names no subsystems; reactions are grouped by the subsystem or pathway that their identifiers have in BiGG, VMH, KEGG or MetaCyc, so a group may be only a fragment of its pathway.

1. Adenylosuccinate synthase (ADSS), EC 6.3.4.4
   L-Aspartate + GTP + IMP -> N6-(1,2-Dicarboxyethyl)-AMP + GDP + 2 H+ + Phosphate  (cytosol)
   Genes: WP_005004300.1

2. Adenylsuccinate lyase (ADSL1r), EC 4.3.2.2
   N6-(1,2-Dicarboxyethyl)-AMP <-> AMP + Fumarate  (cytosol)
   Genes: WP_004999188.1

3. Adenylosuccinate lyase (ADSL2r), EC 4.3.2.2
   (S)-2-[5-Amino-1-(5-phospho-D-ribosyl)imidazole-4-carboxamido]succinate <-> 5-Amino-1-(5-Phospho-D-ribosyl)imidazole-4-carboxamide + Fumarate  (cytosol)
   Genes: WP_004999188.1

4. Phosphoribosylaminoimidazolecarboxamide formyltransferase (AICART), EC 2.1.2.3
   10-Formyltetrahydrofolate + 5-Amino-1-(5-Phospho-D-ribosyl)imidazole-4-carboxamide <-> 5-Formamido-1-(5-phospho-D-ribosyl)imidazole-4-carboxamide + 5,6,7,8-Tetrahydrofolate  (cytosol)
   Genes: WP_040662380.1

5. IMP cyclohydrolase (IMPC), EC 3.5.4.10
   H2O + IMP <-> 5-Formamido-1-(5-phospho-D-ribosyl)imidazole-4-carboxamide  (cytosol)
   Genes: WP_040662380.1

6. Phosphoribosylglycinamide formyltransferase (GARFT), EC 2.1.2.2
   10-Formyltetrahydrofolate + N1-(5-Phospho-D-ribosyl)glycinamide <-> N2-Formyl-N1-(5-phospho-D-ribosyl)glycinamide + H+ + 5,6,7,8-Tetrahydrofolate  (cytosol)
   Genes: WP_005001511.1

7. Phosphoribosylformylglycinamidine synthase (PRFGS), EC 6.3.5.3
   ATP + N2-Formyl-N1-(5-phospho-D-ribosyl)glycinamide + L-Glutamine + H2O -> ADP + 2-(Formamido)-N1-(5-phospho-D-ribosyl)acetamidine + L-Glutamate + H+ + Phosphate  (cytosol)
   Genes: WP_005003034.1

8. Phosphoribosylaminoimidazole synthase (PRAIS), EC 6.3.3.1
   ATP + 2-(Formamido)-N1-(5-phospho-D-ribosyl)acetamidine -> ADP + 5-amino-1-(5-phospho-D-ribosyl)imidazole + 2 H+ + Phosphate  (cytosol)
   Genes: WP_005001510.1

9. Aspartate carbamoyltransferase (ASPCT), EC 2.1.3.2
   L-Aspartate + Carbamoyl phosphate -> N-Carbamoyl-L-aspartate + H+ + Phosphate  (cytosol)
   Genes: WP_005003406.1

10. Dihydroorotase (DHORTS), EC 3.5.2.3
   (S)-Dihydroorotate + H2O <-> N-Carbamoyl-L-aspartate + H+  (cytosol)
   Genes: WP_005002839.1 or WP_005003404.1

11. CTP synthase (glutamine) (CTPS2), EC 6.3.4.2
   ATP + L-Glutamine + H2O + UTP -> ADP + CTP + L-Glutamate + 2 H+ + Phosphate  (cytosol)
   Genes: WP_050756135.1

12. Dihydoorotic acid dehydrogenase (quinone8) (DHORD2)
   (S)-Dihydroorotate + Ubiquinone-8 -> Orotate + Ubiquinol-8  (cytosol)
   Genes: WP_005000892.1

13. Orotate phosphoribosyltransferase (ORPT), EC 2.4.2.10
   Orotidine 5'-phosphate + Diphosphate <-> Orotate + 5-Phospho-alpha-D-ribose 1-diphosphate  (cytosol)
   Genes: WP_005002576.1

14. Glutamine phosphoribosyldiphosphate amidotransferase (GLUPRT), EC 2.4.2.14
   L-Glutamine + H2O + 5-Phospho-alpha-D-ribose 1-diphosphate -> L-Glutamate + Diphosphate + 5-Phospho-beta-D-ribosylamine  (cytosol)
   Genes: WP_004998964.1

15. Phosphoribosylglycinamide synthase (PRAGSr), EC 6.3.4.13
   ATP + Glycine + 5-Phospho-beta-D-ribosylamine <-> ADP + N1-(5-Phospho-D-ribosyl)glycinamide + H+ + Phosphate  (cytosol)
   Genes: WP_005003512.1

16. Dihydroorotic acid (menaquinone-8) (DHORD5)
   (S)-Dihydroorotate + Menaquinone 8 -> Menaquinol 8 + Orotate  (cytosol)
   Genes: WP_005000892.1

17. Dihydoorotic acid dehydrogenase  irreversible (DHORDi), EC 1.3.99.11
   (S)-Dihydroorotate + O2 -> Hydrogen peroxide + Orotate  (cytosol)
   Genes: WP_005000892.1

18. IMP dehydrogenase (IMPD), EC 1.1.1.205
   H2O + IMP + Nicotinamide adenine dinucleotide -> H+ + Nicotinamide adenine dinucleotide - reduced + Xanthosine 5'-phosphate  (cytosol)
   Genes: WP_004998713.1 or WP_004999343.1 or WP_004999347.1

19. GMP synthase (GMPS), EC 6.3.5.2
   ATP + Ammonium + Xanthosine 5'-phosphate -> AMP + GMP + 2 H+ + Diphosphate  (cytosol)
   Genes: WP_005005053.1

20. GMP synthase (GMPS2), EC 6.3.5.2
   ATP + L-Glutamine + H2O + Xanthosine 5'-phosphate -> AMP + L-Glutamate + GMP + 2 H+ + Diphosphate  (cytosol)
   Genes: WP_004998715.1 or WP_005005053.1

21. Orotidine-5'-phosphate decarboxylase (OMPDC), EC 4.1.1.23
   H+ + Orotidine 5'-phosphate -> CO2 + UMP  (cytosol)
   Genes: WP_005004638.1

22. Phosphoribosylaminoimidazolesuccinocarboxamide synthase (PRASCSi), EC 6.3.2.6
   5-amino-1-(5-phospho-D-ribosyl)imidazole-4-carboxylate + L-Aspartate + ATP -> (S)-2-[5-Amino-1-(5-phospho-D-ribosyl)imidazole-4-carboxamido]succinate + ADP + H+ + Phosphate  (cytosol)
   Genes: WP_005003445.1